Organism: Cenchrus purpureus
Source: MapMan bin assignment (PLAZA 5.0)

Genes assigned to this bin (1):
- GWHGAORA008786

MapMan bin: Chromatin organisation > organelle machinery > plastid nucleoid-associated activities > regulatory protein (TCP34)
Identifier: 12.6.2.2
Parent bin: Chromatin organisation > organelle machinery > plastid nucleoid-associated activities
